# Phytohormone action > abscisic acid > perception and signalling

Organism: Erigeron canadensis
Source: MapMan bin assignment (PLAZA 5.0)

Phytohormone action > abscisic acid > perception and signalling > receptor activities (21):
- ECA232G0266
- ECA234G0172
- ECA232G0622
- ECA233G1698
- ECA240G0194
- ECA232G2442
- ECA233G3408
- ECA238G3180
- ECA246G4592
- ECA238G1776
- ECA236G0470
- ECA232G0255
- ECA247G3721
- ECA246G2446
- ECA234G1802
- ECA238G3757
- ECA238G3353
- ECA240G0779
- ECA236G3651
- ECA247G1712
- ECA233G4203

Phytohormone action > abscisic acid > perception and signalling > signal transducer (AIP2) (1):
- ECA240G1377

Phytohormone action > abscisic acid > perception and signalling > signal transducer (RHA2) (1):
- ECA233G2907

Phytohormone action > abscisic acid > perception and signalling > signal transducer (KEG) (1):
ECA236G1978

Phytohormone action > abscisic acid > perception and signalling > signal transducer (SDIR1) (1):
ECA232G4890

Phytohormone action > abscisic acid > perception and signalling > perception modulator (ABAR) (1):
ECA247G2461

Identifier: 11.1.2
Parent bin: Phytohormone action > abscisic acid
Child terms with annotated genes: Phytohormone action > abscisic acid > perception and signalling > receptor activities (21); Phytohormone action > abscisic acid > perception and signalling > signal transducer (AIP2) (1); Phytohormone action > abscisic acid > perception and signalling > signal transducer (RHA2) (1); Phytohormone action > abscisic acid > perception and signalling > signal transducer (KEG) (1); Phytohormone action > abscisic acid > perception and signalling > signal transducer (SDIR1) (1); Phytohormone action > abscisic acid > perception and signalling > perception modulator (ABAR) (1)
